Cysteine and methionine metabolism in Devosia sp. H5989
Subsystem of KBase model GCF_001185205.1, a genome-scale metabolic model of Devosia sp. H5989. It holds 12 reactions and 13 genes.
The model file names no subsystems; reactions are grouped by the subsystem or pathway that their identifiers have in BiGG, VMH, KEGG or MetaCyc, so a group may be only a fragment of its pathway.

1. acetyl-CoA:L-serine O-acetyltransferase (rxn00423_c0), EC 2.3.1.30
   Acetyl-CoA + L-Serine => CoA + O-Acetyl-L-serine  (cytosol)
   Genes: XM25_RS09915

2. O3-acetyl-L-serine:hydrogen-sulfide 2-amino-2-carboxyethyltransferase (rxn00649_c0), EC 2.5.1.47, 2.5.1.65
   H2S + O-Acetyl-L-serine => Acetate + L-Cysteine  (cytosol)
   Genes: XM25_RS07580

3. L-Cysteine hydrogen-sulfide-lyase (deaminating; pyruvate-forming) (rxn00566_c0), EC 4.1.99.1, 4.4.1.1, 4.4.1.28
   H2O + L-Cysteine => NH3 + Pyruvate + H+ + H2S  (cytosol)
   Genes: XM25_RS07620

4. O4-succinyl-L-homoserine:hydrogen sulfide S-(3-amino-3-carboxypropyl)transferase (rxn05957_c0), EC 2.5.1.-, 2.5.1.48
   H2S + O-Succinyl-L-homoserine => Succinate + Homocysteine  (cytosol)
   Genes: XM25_RS22345 and XM25_RS11210

5. 5-Methyltetrahydrofolate:L-homocysteine S-methyltransferase (rxn00693_c0), EC 2.1.1.13
   Homocysteine + 5-Methyltetrahydrofolate <=> L-Methionine + Tetrahydrofolate  (cytosol)
   Genes: XM25_RS06195

6. ATP:L-methionine S-adenosyltransferase (rxn00126_c0), EC 2.5.1.6
   H2O + ATP + L-Methionine => Phosphate + PPi + S-Adenosyl-L-methionine + H+  (cytosol)
   Genes: XM25_RS18035

7. L-methionine:oxidized-thioredoxin S-oxidoreductase (rxn06077_c0), EC 1.8.4.13, 1.8.4.14
   H2O + L-Methionine + trdox <=> L-Methionine S-oxide + trdrd  (cytosol)
   Genes: XM25_RS10685 and XM25_RS04585 and XM25_RS21120

8. O-acetyl-L-homoserine acetate-lyase (L-homocysteine forming) (rxn06078_c0)
   H2S2O3 + O-Acetyl-L-homoserine + trdrd => Acetate + H+ + Sulfite + Homocysteine + trdox  (cytosol)
   Genes: XM25_RS22345 and XM25_RS11210

9. S-Adenosyl-L-homocysteine hydrolase (rxn00141_c0), EC 3.3.1.1
   H2O + S-Adenosyl-homocysteine <=> Homocysteine + Adenosine  (cytosol)
   Genes: XM25_RS20155

10. O-acetyl-L-homoserine:hydrogen sulfide S-(3-amino-3-carboxypropyl)transferase (rxn00952_c0), EC 2.5.1.49, 4.2.99.10
   H2S + O-Acetyl-L-homoserine => Acetate + Homocysteine  (cytosol)
   Genes: XM25_RS22345 and XM25_RS11210

11. S-methyl-5'-thioadenosine:phosphate S-methyl-5-thio-alpha-D-ribosyl-transferase (rxn01022_c0), EC 2.4.2.28
   Phosphate + 5-Methylthioadenosine <=> Adenine + methylthioribose-1-phosphate  (cytosol)
   Genes: XM25_RS12350

12. Succinyl-CoA:L-homoserine O-succinyltransferase (rxn01304_c0), EC 2.3.1.46
   Succinyl-CoA + L-Homoserine => CoA + O-Succinyl-L-homoserine  (cytosol)
   Genes: XM25_RS10475

Genes: XM25_RS09915, XM25_RS07580, XM25_RS12350, XM25_RS22345, XM25_RS11210, XM25_RS07620, XM25_RS18035, XM25_RS10685, XM25_RS04585, XM25_RS21120, XM25_RS06195, XM25_RS20155, XM25_RS10475